Organism: Lolium perenne
Source: MapMan bin assignment (PLAZA 5.0)

Genes assigned to this bin (2):
- V3.Lp_chr4_0G6046
- V3.Lp_chr4_0G28958

MapMan bin: RNA biosynthesis > RNA polymerase II-dependent transcription > transcription initiation > TFIIh basal transcription factor complex > CAK kinase module > cyclin component
Identifier: 15.3.3.5.2.1
Parent bin: RNA biosynthesis > RNA polymerase II-dependent transcription > transcription initiation > TFIIh basal transcription factor complex > CAK kinase module
